Pathway: Alanine, aspartate and glutamate metabolism - Natronobacterium gregoryi
KEGG pathway nge00250
Organism: Natronobacterium gregoryi (Prokaryotes > Archaea > Methanobacteriota > Natronobacterium)
Derived from the reference map by orthology, which does not show that the pathway is active here.
Class: Metabolism > Amino acid metabolism

[GABA (gamma-Aminobutyrate) shunt (module M00027, partly present)]
Step 1: L-Glutamate => 4-Aminobutanoate. Reaction R00261. No gene is listed for this step.
Step 2: 4-Aminobutanoate <=> Succinate semialdehyde. 4-Aminobutanoate + 2-Oxoglutarate <=> Succinate semialdehyde + L-Glutamate (R01648, EC 2.6.1.19). Catalysed by 4-aminobutyrate aminotransferase: Natgr_3371.
Step 3: Succinate semialdehyde => Succinate. Succinate semialdehyde + NAD+ + H2O <=> Succinate + NADH + H+ (R00713, EC 1.2.1.16). Catalysed by succinate-semialdehyde dehydrogenase / glutarate-semialdehyde dehydrogenase: Natgr_0438. Alternatively: Succinate semialdehyde + NADP+ + H2O <=> Succinate + NADPH + H+ (R00714, EC 1.2.1.16, 1.2.1.79). Catalysed by succinate-semialdehyde dehydrogenase / glutarate-semialdehyde dehydrogenase: Natgr_0438.

[Further reactions]
* L-Glutamate <=> Ammonia + 2-Oxoglutarate. L-Glutamate + NAD+ + H2O <=> 2-Oxoglutarate + Ammonia + NADH + H+ (R00243, EC 1.4.1.3). Catalysed by glutamate dehydrogenase (NAD(P)+): Natgr_0577, Natgr_2884.
* L-Glutamate <=> Ammonia + 2-Oxoglutarate. L-Glutamate + NADP+ + H2O <=> 2-Oxoglutarate + Ammonia + NADPH + H+ (R00248, EC 1.4.1.3). Catalysed by glutamate dehydrogenase (NAD(P)+): Natgr_0577, Natgr_2884.
* L-Glutamate => L-Glutamine. ATP + L-Glutamate + Ammonia <=> ADP + Orthophosphate + L-Glutamine (R00253, EC 6.3.1.2). Catalysed by glutamine synthetase: Natgr_2338, Natgr_3111.
* L-Glutamine => Ammonia + L-Glutamate. L-Glutamine + H2O <=> L-Glutamate + Ammonia (R00256, EC 3.5.1.2, 6.3.5.5). Catalysed by carbamoyl-phosphate synthase large subunit: Natgr_3603; carbamoyl-phosphate synthase small subunit: Natgr_0998; phosphoribosylformylglycinamidine synthase subunit PurQ / glutaminase: Natgr_1085.
* L-Glutamine => Carbamoyl phosphate. 2 ATP + L-Glutamine + HCO3- + H2O <=> 2 ADP + Orthophosphate + L-Glutamate + Carbamoyl phosphate (R00575, EC 6.3.5.5). Catalysed by carbamoyl-phosphate synthase large subunit: Natgr_3603; carbamoyl-phosphate synthase small subunit: Natgr_0998.
* L-Glutamine => D-Glucosamine 6-phosphate. L-Glutamine + D-Fructose 6-phosphate <=> L-Glutamate + D-Glucosamine 6-phosphate (R00768, EC 2.6.1.16). Catalysed by glutamine---fructose-6-phosphate transaminase (isomerizing): Natgr_3336.
* L-Glutamine => 5-Phosphoribosylamine. 5-Phosphoribosylamine + Diphosphate + L-Glutamate <=> L-Glutamine + 5-Phospho-alpha-D-ribose 1-diphosphate + H2O (R01072, EC 2.4.2.14). Catalysed by amidophosphoribosyltransferase: Natgr_2174.
* Pyruvate => L-Alanine. L-Alanine + NAD+ + H2O <=> Pyruvate + Ammonia + NADH + H+ (R00396, EC 1.4.1.1). Catalysed by alanine dehydrogenase: Natgr_1735.
* L-Alanine => Pyruvate. L-Alanine + Glyoxylate <=> Pyruvate + Glycine (R00369, EC 2.6.1.44). Catalysed by alanine-glyoxylate transaminase / serine-glyoxylate transaminase / serine-pyruvate transaminase: Natgr_3802.
* L-Aspartate <=> Oxaloacetate. L-Aspartate + 2-Oxoglutarate <=> Oxaloacetate + L-Glutamate (R00355, EC 2.6.1.1). Catalysed by aspartate aminotransferase: Natgr_0871, Natgr_2941.
* L-Aspartate => Oxaloacetate. L-Aspartate + H2O + Oxygen <=> Oxaloacetate + Ammonia + Hydrogen peroxide (R00357, EC 1.4.3.16). Catalysed by L-aspartate oxidase: Natgr_1145.
* L-Asparagine => L-Aspartate. L-Asparagine + H2O <=> L-Aspartate + Ammonia (R00485, EC 3.5.1.1). Catalysed by L-asparaginase / beta-aspartyl-peptidase: Natgr_1117.
* L-Aspartate <=> L-Asparagine. ATP + L-Aspartate + L-Glutamine + H2O <=> AMP + Diphosphate + L-Asparagine + L-Glutamate (R00578, EC 6.3.5.4). Catalysed by asparagine synthase (glutamine-hydrolysing): Natgr_2237, Natgr_2372, Natgr_3612.
* L-Aspartate => N6-(1,2-Dicarboxyethyl)-AMP. GTP + IMP + L-Aspartate <=> GDP + Orthophosphate + N6-(1,2-Dicarboxyethyl)-AMP (R01135, EC 6.3.4.4). Catalysed by adenylosuccinate synthase: Natgr_0850.
* N6-(1,2-Dicarboxyethyl)-AMP => Fumarate. N6-(1,2-Dicarboxyethyl)-AMP <=> Fumarate + AMP (R01083, EC 4.3.2.2). Catalysed by adenylosuccinate lyase: Natgr_0993.
* L-Aspartate => N-Carbamoyl-L-aspartate. Carbamoyl phosphate + L-Aspartate <=> Orthophosphate + N-Carbamoyl-L-aspartate (R01397, EC 2.1.3.2). Catalysed by aspartate carbamoyltransferase catalytic subunit: Natgr_0696; aspartate carbamoyltransferase regulatory subunit: Natgr_0695.
* L-Aspartate => N-(L-Arginino)succinate. ATP + L-Citrulline + L-Aspartate <=> AMP + Diphosphate + N-(L-Arginino)succinate (R01954, EC 6.3.4.5). Catalysed by argininosuccinate synthase: Natgr_1609.
* N-(L-Arginino)succinate => Fumarate. N-(L-Arginino)succinate <=> Fumarate + L-Arginine (R01086, EC 4.3.2.1). Catalysed by argininosuccinate lyase: Natgr_1610.
